Cell cycle organisation > organellar DNA replication > RNA primer removal > mitochondrial RNA exonuclease
Helianthus annuus, MapMan bin assignment (PLAZA 5.0)

Identifier: 13.5.6.2
Parent bin: Cell cycle organisation > organellar DNA replication > RNA primer removal

Genes assigned to this bin (1):
- HanXRQChr14g0432131
